# RNA biosynthesis > transcriptional regulation > Homeobox  transcription factor superfamily > transcription factor (HD-ZIP III)

Organism: Trochodendron aralioides
Source: MapMan bin assignment (PLAZA 5.0)

Genes assigned to this bin (8):
- TAR626G1546
- TAR383G0210
- TAR627G0893
- TAR633G0969
- TAR629G1570
- TAR624G1100
- TAR624G0486
- TAR636G0450

Identifier: 15.5.3.2
Parent bin: RNA biosynthesis > transcriptional regulation > Homeobox  transcription factor superfamily
